L-proline biosynthesis in candidate division MSBL1 archaeon SCGC-AAA259I07

Class: Amino-acid biosynthesis. Proteins placed by automatic annotation (unreviewed entries).

Sub-pathway: L-glutamate 5-semialdehyde from L-glutamate
Step 1 of 2: glutamate 5-kinase (EC 2.7.2.11). Genes: proB (AKJ36_01310, A0A133UM00)
  L-glutamate + ATP = L-glutamyl 5-phosphate + ADP [RHEA:14877]
Step 2 of 2: glutamate-5-semialdehyde dehydrogenase (EC 1.2.1.41). Genes: proA (AKJ36_01300, A0A133UM03)
  L-glutamate 5-semialdehyde + phosphate + NADP(+) = L-glutamyl 5-phosphate + NADPH + H(+) [RHEA:19541]
